Organism: Candidatus Melainabacteria bacterium MEL.A1, genome GCA_001765415.1 (Other_Bacteria); 4 of 37 orthologous groups of one pathway present.

- MltE, Lytic murein transglycosylase or regulatory protein (may contain LysM/invasin domain), includes type III secretion system proteins IagB/IpgF/YsaH (COG0741): BHV42_02135 (AOR38062.1, 238 aa), BHV42_07195 (AOR39013.1, 661 aa), BHV42_09020 (AOR39353.1, 216 aa)
- SctL, Flagellar biosynthesis/Type III secretion system stator protein FliH/YscL/OrgB/HrpE, SctL family (COG1317): BHV42_03645 (AOR38346.1, 232 aa)
- SctN, Flagellar biosynthesis/Type III secretion system ATPase FliI/YscN/InvC/EscN, SctN family (COG1157): BHV42_07450 (AOR39057.1, 448 aa)
- SctQ, Flagellar biosynthesis/Type III secretion system protein FliN/YscQ/SpaO/HrcQ, SctQ family (COG1886): BHV42_06925 (AOR38962.1, 397 aa)
Not found in this genome: FlgN (COG3418), LcrH (COG6021), LcrQ (COG6030), SctA (COG6009), SctB (COG6010), SctD (COG6011), SctE (COG5613), SctF (COG6012), SctG (COG3126), SctI (COG6013), SctJ (COG4669), SctK (COG6014), SctO (COG6015), SctP (COG6016), SctR (COG4790), SctS (COG4794), SctT (COG4791), SctU (COG4792), SctV (COG4789), SctW (COG6017), SycN (COG6023), TyeA (COG6024), YlqH (COG2257), YopE (COG6025), YopH (COG5599), YopM (COG4886), YopP (COG6026), YopR (COG6028), YopT (COG6029), YscB (COG6020), YscE (COG6019), YscG (COG6018), YscX (COG6022)

Pathway or system: Type III secretion system.
